Organism: Malus domestica
Source: MapMan bin assignment (PLAZA 5.0)

Genes assigned to this bin (4):
MD01G1226400, MD14G1028800, MD12G1028600, MD07G1296800

MapMan bin: Protein biosynthesis > ribosome biogenesis > large ribosomal subunit (LSU) > LSU proteome > component RPL40
Identifier: 17.1.2.1.43
Parent bin: Protein biosynthesis > ribosome biogenesis > large ribosomal subunit (LSU) > LSU proteome
